A KEGG organism pathway
Organism: Sinomonas puerhi (Prokaryotes > Bacteria > Actinomycetota > Sinomonas)
The steps and any description are KEGG's general ones. This genome's genes are matched to them by orthology.

[Reactions]
* Cyclohexanone => epsilon-Caprolactone. Cyclohexanone + Oxygen + NADPH + H+ <=> epsilon-Caprolactone + NADP+ + H2O (R02231, EC 1.14.13.22). Catalysed by cyclohexanone monooxygenase: AB5L97_16925.
* epsilon-Caprolactone => 6-Hydroxyhexanoic acid. epsilon-Caprolactone + H2O <=> 6-Hydroxyhexanoic acid (R03751, EC 3.1.1.83). Catalysed by epsilon-lactone hydrolase: AB5L97_16920.
* Adipate semialdehyde => Adipate. Adipate semialdehyde + NADP+ + H2O <=> Adipate + NADPH + H+ (R05099, EC 1.2.1.4). Catalysed by NADP-dependent aldehyde dehydrogenase: AB5L97_15185.
* 5-Carboxy-2-pentenoyl-CoA => (3S)-3-Hydroxyadipyl-CoA. 5-Carboxy-2-pentenoyl-CoA + H2O <=> (3S)-3-Hydroxyadipyl-CoA (R06942, EC 4.2.1.17). Catalysed by enoyl-CoA hydratase: AB5L97_19045.
* Cyclohexanol <=> Cyclohexanone. Cyclohexanone + NADH + H+ <=> Cyclohexanol + NAD+ (R02229, EC 1.1.1.163). Catalysed by cyclopentanol dehydrogenase: AB5L97_09460.

Name of this pathway: Caprolactam degradation - Sinomonas puerhi
KEGG pathway spue00930
Class: Metabolism > Xenobiotics biodegradation and metabolism
